Glycerolipid metabolism - Rhodopirellula baltica
KEGG pathway rba00561
Organism: Rhodopirellula baltica (Prokaryotes > Bacteria > Planctomycetota > Rhodopirellula)
The steps and any description are KEGG's general ones. This genome's genes are matched to them by orthology.
Class: Metabolism > Lipid metabolism

Acylglycerol degradation (module M00098, partly present)
1. Triacylglycerol => 1,2-Diacyl-sn-glycerol. Triacylglycerol + H2O <=> 1,2-Diacyl-sn-glycerol + Fatty acid (R02250, EC 3.1.1.3). Catalysed by triacylglycerol lipase: RB5993.
2. 1,2-Diacyl-sn-glycerol => 1-Acylglycerol. 1,2-Diacyl-sn-glycerol + H2O <=> 1-Acylglycerol + Fatty acid (R02687, EC 3.1.1.3). Catalysed by triacylglycerol lipase: RB5993.
3. 1-Acylglycerol => Glycerol. Reaction R01351. No gene is listed for this step.

Further reactions
Glycerol => sn-Glycerol 3-phosphate. ATP + Glycerol <=> ADP + sn-Glycerol 3-phosphate (R00847, EC 2.7.1.30). Catalysed by glycerol kinase: glpK (RB3762).
D-Glyceraldehyde <=> D-Glycerate. D-Glyceraldehyde + NAD+ + H2O <=> D-Glycerate + NADH + H+ (R01752, EC 1.2.1.3). Catalysed by aldehyde dehydrogenase (NAD+): RB10172, RB683.
D-Glycerate => 2-Phospho-D-glycerate. D-Glycerate + ATP <=> 2-Phospho-D-glycerate + ADP (R08572, EC 2.7.1.165). Catalysed by glycerate 2-kinase: RB10787.
